# Flagellar assembly - Tropicibacter oceani
KEGG pathway try02040
Organism: Tropicibacter oceani (Prokaryotes > Bacteria > Alphaproteobacteria > Tropicibacter)
Projected from a reference pathway through KEGG orthologs, so not all of it need apply to this organism.
Class: Cellular Processes > Cell motility

Genes
* fliE (QF118_03690): flagellar hook-basal body complex protein FliE [K02408]
* fliF (QF118_02015): flagellar basal-body MS-ring/collar protein FliF [K02409]
* QF118_15150: FliG C-terminal domain-containing protein [K02410]
* QF118_03705: FliI/YscN family ATPase [K02412; EC 7.4.2.8]
* QF118_02020: flagellar basal body-associated FliL family protein [K02415]
* QF118_03660: flagellar basal body-associated FliL family protein [K02415]
* QF118_18005: FliM/FliN family flagellar motor C-terminal domain-containing protein [K02416]
* QF118_02005: FliM/FliN family flagellar motor C-terminal domain-containing protein [K02417]
* fliP (QF118_02000): flagellar type III secretion system pore protein FliP [K02419]
* QF118_03685: flagellar biosynthetic protein FliQ [K02420]
* QF118_03555: flagellar biosynthetic protein FliR [K02421]
* flhA (QF118_03550): flagellar biosynthesis protein FlhA [K02400]
* QF118_03560: flagellar type III secretion system protein FlhB [K02401]
* flgA (QF118_03670): flagellar basal body P-ring formation chaperone FlgA [K02386]
* QF118_03700: FlgB family protein [K02387]
* flgC (QF118_03695): flagellar basal body rod protein FlgC [K02388]
* QF118_03745: flagellar hook capping FlgD N-terminal domain-containing protein [K02389]
* QF118_03520: flagellar hook-basal body complex protein [K02390]
* QF118_03680: flagellar hook-basal body complex protein [K02391]
* flgG (QF118_03675): flagellar basal-body rod protein FlgG [K02392]
* flgH (QF118_03665): flagellar basal body L-ring protein FlgH [K02393]
* QF118_03535: flagellar basal body P-ring protein FlgI [K02394]
* QF118_03735: rod-binding protein [K02395]
* flgK (QF118_03525): flagellar hook-associated protein FlgK [K02396]
* QF118_03530: flagellin [K02397]
* QF118_03725: flagellin [K02406]
* QF118_09830: flagellin [K02406]
* motA (QF118_03540): flagellar motor stator protein MotA [K02556]
* QF118_03515: flagellar motor protein MotB [K02557]
* rpoD (QF118_18260): RNA polymerase sigma factor RpoD [K03086]
